A KEGG organism pathway
Organism: Aerococcus christensenii (Prokaryotes > Bacteria > Bacilli > Aerococcus)
Projected from a reference pathway through KEGG orthologs, so not all of it need apply to this organism.

Reaction sequence 1
1. alpha-D-Glucose => alpha-D-Glucose 6-phosphate. ATP + alpha-D-Glucose <=> ADP + alpha-D-Glucose 6-phosphate (R01786, EC 2.7.1.2). Catalysed by glucokinase: AWM71_05130.
2. alpha-D-Glucose 6-phosphate <=> D-Fructose 6-phosphate (R13199, EC 5.3.1.9). Catalysed by glucose-6-phosphate isomerase: pgi (AWM71_01245).
3. D-Fructose 6-phosphate => D-Fructose 1,6-bisphosphate. ATP + D-Fructose 6-phosphate <=> ADP + D-Fructose 1,6-bisphosphate (R00756, EC 2.7.1.11). Catalysed by 6-phosphofructokinase 1: AWM71_05420.
4. D-Fructose 1,6-bisphosphate <=> Glycerone phosphate + D-Glyceraldehyde 3-phosphate (R01068, EC 4.1.2.13). Catalysed by fructose-bisphosphate aldolase, class II: AWM71_02245, AWM71_02725.
5. Glycerone phosphate <=> D-Glyceraldehyde 3-phosphate. D-Glyceraldehyde 3-phosphate <=> Glycerone phosphate (R01015, EC 5.3.1.1). Catalysed by triosephosphate isomerase (TIM): tpiA (AWM71_01035), AWM71_02240.
6. D-Glyceraldehyde 3-phosphate <=> 3-Phospho-D-glyceroyl phosphate. D-Glyceraldehyde 3-phosphate + Orthophosphate + NAD+ <=> 3-Phospho-D-glyceroyl phosphate + NADH + H+ (R01061, EC 1.2.1.12). Catalysed by glyceraldehyde 3-phosphate dehydrogenase (phosphorylating): AWM71_01045.
7. 3-Phospho-D-glyceroyl phosphate <=> 3-Phospho-D-glycerate. ATP + 3-Phospho-D-glycerate <=> ADP + 3-Phospho-D-glyceroyl phosphate (R01512, EC 2.7.2.3). Catalysed by phosphoglycerate kinase: AWM71_01040.
8. 3-Phospho-D-glycerate <=> 2-Phospho-D-glycerate. 2-Phospho-D-glycerate <=> 3-Phospho-D-glycerate (R01518, EC 5.4.2.11, 5.4.2.12). Catalysed by 2,3-bisphosphoglycerate-dependent phosphoglycerate mutase: gpmA (AWM71_00075), gpmA (AWM71_00545), gpmA (AWM71_00550); 2,3-bisphosphoglycerate-independent phosphoglycerate mutase: AWM71_00060.
9. 2-Phospho-D-glycerate <=> Phosphoenolpyruvate. 2-Phospho-D-glycerate <=> Phosphoenolpyruvate + H2O (R00658, EC 4.2.1.11). Catalysed by enolase 1/2/3: eno (AWM71_01030).
10. Phosphoenolpyruvate => Pyruvate. ATP + Pyruvate <=> ADP + Phosphoenolpyruvate (R00200, EC 2.7.1.40). Catalysed by pyruvate kinase: AWM71_05425.

Reaction sequence 2
1. Pyruvate + Thiamin diphosphate => 2-(alpha-Hydroxyethyl)thiamine diphosphate. Pyruvate + Thiamin diphosphate <=> 2-(alpha-Hydroxyethyl)thiamine diphosphate + CO2 (R00014, EC 1.2.4.1). Catalysed by pyruvate dehydrogenase E1 component subunit alpha: AWM71_01770; pyruvate dehydrogenase E1 component subunit beta: AWM71_01765.
2. 2-(alpha-Hydroxyethyl)thiamine diphosphate + Enzyme N6-(lipoyl)lysine <=> [Dihydrolipoyllysine-residue acetyltransferase] S-acetyldihydrolipoyllysine + Thiamin diphosphate (R03270, EC 1.2.4.1). Catalysed by pyruvate dehydrogenase E1 component subunit alpha: AWM71_01770; pyruvate dehydrogenase E1 component subunit beta: AWM71_01765.
3. [Dihydrolipoyllysine-residue acetyltransferase] S-acetyldihydrolipoyllysine <=> Acetyl-CoA + Enzyme N6-(dihydrolipoyl)lysine. Acetyl-CoA + Enzyme N6-(dihydrolipoyl)lysine <=> CoA + [Dihydrolipoyllysine-residue acetyltransferase] S-acetyldihydrolipoyllysine (R02569, EC 2.3.1.12). Catalysed by pyruvate dehydrogenase E2 component (dihydrolipoyllysine-residue acetyltransferase): AWM71_01760.
- Alternative to steps 1-3: Pyruvate => Acetyl-CoA. Pyruvate + CoA + NAD+ <=> Acetyl-CoA + CO2 + NADH + H+ (R00209, EC 1.2.1.104). Catalysed by pyruvate dehydrogenase E1 component subunit alpha: AWM71_01770; pyruvate dehydrogenase E1 component subunit beta: AWM71_01765; dihydrolipoyl dehydrogenase: AWM71_01755, AWM71_06345; pyruvate dehydrogenase E2 component (dihydrolipoyllysine-residue acetyltransferase): AWM71_01760.
4. Enzyme N6-(dihydrolipoyl)lysine <=> Enzyme N6-(lipoyl)lysine. Enzyme N6-(dihydrolipoyl)lysine + NAD+ <=> Enzyme N6-(lipoyl)lysine + NADH + H+ (R07618, EC 1.8.1.4). Catalysed by dihydrolipoyl dehydrogenase: AWM71_01755, AWM71_06345.

Further reactions
- D-Fructose 1,6-bisphosphate => D-Fructose 6-phosphate. D-Fructose 1,6-bisphosphate + H2O <=> D-Fructose 6-phosphate + Orthophosphate (R00762, EC 3.1.3.11). Catalysed by fructose-1,6-bisphosphatase III: AWM71_03625.
- beta-D-Glucose => beta-D-Glucose 6-phosphate. ATP + beta-D-Glucose <=> ADP + beta-D-Glucose 6-phosphate (R01600, EC 2.7.1.2). Catalysed by glucokinase: AWM71_05130.
- alpha-D-Glucose 6-phosphate <=> beta-D-Glucose 6-phosphate (R02739, EC 5.3.1.9). Catalysed by glucose-6-phosphate isomerase: pgi.
- alpha-D-Glucose 6-phosphate <=> beta-D-Fructose 6-phosphate (R02740, EC 5.3.1.9). Catalysed by glucose-6-phosphate isomerase: pgi.
- Pyruvate <=> Phosphoenolpyruvate. ATP + Pyruvate + Orthophosphate <=> AMP + Phosphoenolpyruvate + Diphosphate (R00206, EC 2.7.9.1). Catalysed by pyruvate, orthophosphate dikinase: AWM71_03490.
- (S)-Lactate <=> Pyruvate. (S)-Lactate + NAD+ <=> Pyruvate + NADH + H+ (R00703, EC 1.1.1.27). Catalysed by L-lactate dehydrogenase: AWM71_04715, ldh (AWM71_06835).
- D-Glucose 1-phosphate <=> alpha-D-Glucose 6-phosphate (R00959, EC 5.4.2.2). Catalysed by phosphoglucomutase: AWM71_02580.
- D-Glucose => alpha-D-Glucose 6-phosphate. Protein N(pi)-phospho-L-histidine + D-Glucose <=> Protein histidine + alpha-D-Glucose 6-phosphate (R02738, EC 2.7.1.199). Catalysed by sugar PTS system EIIA component: AWM71_02640, AWM71_02665, AWM71_05255; maltose/glucose PTS system EIICB component: AWM71_02275.
- Salicin => Salicin 6-phosphate. Protein N(pi)-phospho-L-histidine + Salicin <=> Protein histidine + Salicin 6-phosphate (R04394, EC 2.7.1.-). Catalysed by sugar PTS system EIIA component: AWM71_02640, AWM71_02665, AWM71_05255.
- Arbutin => Arbutin 6-phosphate. Protein N(pi)-phospho-L-histidine + Arbutin <=> Protein histidine + Arbutin 6-phosphate (R05132, EC 2.7.1.-). Catalysed by sugar PTS system EIIA component: AWM71_02640, AWM71_02665, AWM71_05255.

Name of this pathway: Glycolysis / Gluconeogenesis - Aerococcus christensenii
KEGG pathway acg00010
Class: Metabolism > Carbohydrate metabolism

Glycolysis is the process of converting glucose into pyruvate and generating small amounts of ATP (energy) and NADH (reducing power). It is a central pathway that produces important precursor metabolites: six-carbon compounds of glucose-6P and fructose-6P and three-carbon compounds of glycerone-P, glyceraldehyde-3P, glycerate-3P, phosphoenolpyruvate, and pyruvate. Acetyl-CoA, another important precursor metabolite, is produced by oxidative decarboxylation of pyruvate. When the enzyme genes of this pathway are examined in completely sequenced genomes, the reaction steps of three-carbon compounds from glycerone-P to pyruvate form a conserved core module, which is found in almost all organisms and which sometimes contains operon structures in bacterial genomes. Gluconeogenesis is a synthesis pathway of glucose from noncarbohydrate precursors. It is essentially a reversal of glycolysis with minor variations of alternative paths.

Modules complete in this genome
- Glycolysis, core module involving three-carbon compounds (M00002)
- Glycolysis (Embden-Meyerhof pathway), glucose => pyruvate (M00001)
- Pyruvate oxidation, pyruvate => acetyl-CoA (M00307)
